Organism: Kocuria rhizophila DC2201. Proteins placed by automatic annotation (unreviewed entries).

Sub-pathway: isocitrate from oxaloacetate
Step 1 of 2: citrate synthase (unknown stereospecificity) (EC 2.3.3.16); citrate (Si)-synthase (EC 2.3.3.1). Genes: prpC (KRH_15320, B2GK34), gltA (KRH_08260, B2GKP4)
  oxaloacetate + acetyl-CoA + H2O = citrate + CoA + H(+) [RHEA:16845]
Step 2 of 2: aconitate hydratase (EC 4.2.1.3). Genes: acn (KRH_14150, B2GJ57)
  citrate = D-threo-isocitrate [RHEA:10336]

Sub-pathway: succinyl-CoA from 2-oxoglutarate (dehydrogenase route)
Step 1 of 1: dihydrolipoyllysine-residue succinyltransferase (EC 2.3.1.61); oxoglutarate dehydrogenase (succinyl-transferring) (EC 1.2.4.2). Genes: sucA (KRH_09450, B2GLV1)
  N(6)-[(R)-dihydrolipoyl]-L-lysyl-[protein] + succinyl-CoA = N(6)-[(R)-S(8)-succinyldihydrolipoyl]-L-lysyl-[protein] + CoA [RHEA:15213]
  N(6)-[(R)-lipoyl]-L-lysyl-[protein] + 2-oxoglutarate + H(+) = N(6)-[(R)-S(8)-succinyldihydrolipoyl]-L-lysyl-[protein] + CO2 [RHEA:12188]

Sub-pathway: succinate from succinyl-CoA (ligase route)
Step 1 of 1: succinate--CoA ligase (ADP-forming) (EC 6.2.1.5); succinate--CoA ligase (GDP-forming) (EC 6.2.1.4). Genes: sucD (KRH_18170, B2GM48)
  succinate + ATP + CoA = succinyl-CoA + ADP + phosphate [RHEA:17661]
  GTP + succinate + CoA = succinyl-CoA + GDP + phosphate [RHEA:22120]

Sub-pathway: fumarate from succinate (eukaryal route)
Step 1 of 1: succinate dehydrogenase (EC 1.3.5.1). Genes: sdhA (KRH_17920, B2GM23)
  a quinone + succinate = fumarate + a quinol [RHEA:40523]

Sub-pathway: (S)-malate from fumarate
Step 1 of 1: fumarate hydratase (EC 4.2.1.2). Genes: fumC (KRH_17590, B2GLN2)
  (S)-malate = fumarate + H2O [RHEA:12460]

Pathway: tricarboxylic acid cycle (carbohydrate metabolism) in Kocuria rhizophila DC2201.
